Gut microbiome atlas model msp_0995: Reactions with no subsystem (part 2 of 2)
Organism: unclassified Oribacterium (metagenomic species pangenome msp_0995)
377 reactions.

189. nitric oxide, NADPH2:oxygen oxidoreductase, EC 1.14.12.17
   NADPH + 2 O2 + 2 NO => NADP + H+ + 2 Nitrate  (cytosol)

190. L-serine:NADP+ 3-oxidoreductase, EC 1.1.1.276
   NADPH + H+ + 2-Aminomalonate semialdehyde => NADP + L-Serine  (cytosol)

191. L-aspartate:NAD+ oxidoreductase (deaminating), EC 1.4.1.21
   NADH + NH3 + Oxaloacetate + H+ => H2O + NAD + L-Aspartate  (cytosol)

192. L-aspartate:NADP+ oxidoreductase (deaminating), EC 1.4.1.21
   NADPH + NH3 + Oxaloacetate + H+ => H2O + NADP + L-Aspartate  (cytosol)

193. di-trans,poly-cis-decaprenyl-diphosphate:isopentenyl-diphosphate, EC 2.5.1.31
   Isopentenyldiphosphate + all trans Decaprenyl diphosphate => PPi + Bactoprenyl diphosphate  (cytosol)

194. murein polymerizing transglycosylase 2 (three linked units)
   Undecaprenyl-diphospho-N-acetylmuramoyl--N-acetylglucosamine-L-ala-D-glu-meso-2-6-diaminopimeloyl-D-ala-D-ala + two linked disacharide pentapeptide murein units (uncrosslinked, middle of chain) <=> Bactoprenyl diphosphate + three linked disacharide pentapeptide murein units (uncrosslinked, middle of chain)  (cytosol)

195. murein crosslinking transpeptidase 1A:(A2pm->D-ala) (periplasm)
   three linked disacharide pentapeptide murein units (uncrosslinked, middle of chain) <=> 2 D-Alanine + three disacharide linked murein units (pentapeptide crosslinked tetrapeptide (A2pm->D-ala) tetrapeptide corsslinked tetrapeptide (A2pm->D-ala)) (middle of chain)  (cytosol)

196. murein D,D-carboxypeptidase (murein5px4p) (periplasm), EC 3.4.16.4
   H2O + two disacharide linked murein units, pentapeptide crosslinked tetrapeptide (A2pm->D-ala) (middle of chain) <=> D-Alanine + two disacharide linked murein units, tetrapeptide corsslinked tetrapeptide (A2pm->D-ala) (middle of chain)  (cytosol)

197. murein D,D-carboxypeptidase (murein5px4px4p) (periplasm), EC 3.4.16.4
   H2O + three disacharide linked murein units (pentapeptide crosslinked tetrapeptide (A2pm->D-ala) tetrapeptide corsslinked tetrapeptide (A2pm->D-ala)) (middle of chain) <=> D-Alanine + three disacharide linked murein units (tetrapeptide crosslinked tetrapeptide (A2pm->D-ala) & tetrapeptide corsslinked tetrapeptide (A2pm->D-ala)) (middle of chain)  (cytosol)

198. murein D,D-carboxypeptidase (murein5p5p) (periplasm), EC 3.4.16.4
   H2O + two linked disacharide pentapeptide murein units (uncrosslinked, middle of chain) <=> D-Alanine + two linked disacharide pentapeptide and tetrapeptide murein units (uncrosslinked, middle of chain)  (cytosol)

199. murein D,D-carboxypeptidase (murein5p4p) (periplasm), EC 3.4.16.4
   H2O + two linked disacharide pentapeptide and tetrapeptide murein units (uncrosslinked, middle of chain) <=> D-Alanine + two linked disacharide tetrapeptide murein units (uncrosslinked, middle of chain)  (cytosol)

200. murein D,D-carboxypeptidase (murein5p3p) (periplasm), EC 3.4.16.4
   H2O + two linked disacharide pentapeptide and tripeptide murein units (uncrosslinked, middle of chain) <=> D-Alanine + two linked disacharide tetrapeptide and tripeptide murein units (uncrosslinked, middle of chain)  (cytosol)

201. murein L,D-carboxypeptidase (murein4p3p) (periplasm), EC 3.4.17.13
   H2O + two linked disacharide tetrapeptide and tripeptide murein units (uncrosslinked, middle of chain) <=> D-Alanine + two linked disacharide tripeptide murein units (uncrosslinked, middle of chain)  (cytosol)

202. murein D,D-endopeptidase (murein5px4p) (periplasm)
   H2O + two disacharide linked murein units, pentapeptide crosslinked tetrapeptide (A2pm->D-ala) (middle of chain) <=> two linked disacharide pentapeptide and tetrapeptide murein units (uncrosslinked, middle of chain)  (cytosol)

203. 5'-ribonucleotide phosphohydrolase, EC 3.1.3.5
   H2O + 5'-Ribonucleotide => Phosphate + H+ + Ribonucleoside  (cytosol)

204. FACOAL140(ISO), EC 6.2.1.3
   ATP + CoA + H+ + fa1 => PPi + AMP + fa1coa  (cytosol)

205. FACOAL150(anteiso), EC 6.2.1.3
   ATP + CoA + H+ + fa4 => PPi + AMP + fa4coa  (cytosol)

206. FACOAL150(ISO), EC 6.2.1.3
   ATP + CoA + H+ + fa3 => PPi + AMP + fa3coa  (cytosol)

207. FACOAL160(ISO), EC 6.2.1.3
   ATP + CoA + H+ + fa6 => PPi + AMP + fa6coa  (cytosol)

208. FACOAL170(anteiso), EC 6.2.1.3
   ATP + CoA + H+ + fa12 => PPi + AMP + fa12coa  (cytosol)

209. FACOAL170(ISO), EC 6.2.1.3
   ATP + CoA + H+ + fa11 => PPi + AMP + fa11coa  (cytosol)

210. APSPTi, EC 1.8.4.10
   APS + trdrd => AMP + Sulfite + trdox  (cytosol)

211. cysteine synthase (Thiosulfate), EC 4.2.99.8, 2.5.1.47, 2.5.1.49
   H2S2O3 + O-Acetyl-L-serine + trdrd => Acetate + Sulfite + L-Cysteine + trdox  (cytosol)

212. Chloride:hydrogen-peroxide oxidoreductase, EC 1.11.1.10
   H2O2 + 2 Cl- + 2 RH <=> 2 H2O + 2 RCl  (cytosol)

213. chloride:hydrogen-peroxide oxidoreductase, EC 1.11.1.10
   H2O2 + Cl- + RH <=> 2 H2O + RCl  (cytosol)

214. rxn05778, EC 1.4.1.1, 1.4.1.2, 1.4.1.3, 1.4.1.4, 1.4.1.5, 1.4.1.7, 1.4.1.8, 1.4.1.9, 1.4.1.10, 1.4.1.12, 1.4.1.15, 1.4.1.19, 1.4.1.20
   NADH + NH3 + 2-Oxo acid => H2O + NAD + alpha-Amino acid  (cytosol)

215. rxn05779, EC 1.4.1.1, 1.4.1.2, 1.4.1.3, 1.4.1.4, 1.4.1.5, 1.4.1.7, 1.4.1.8, 1.4.1.9, 1.4.1.10, 1.4.1.12, 1.4.1.15, 1.4.1.19, 1.4.1.20
   NADPH + NH3 + 2-Oxo acid => H2O + NADP + alpha-Amino acid  (cytosol)

216. Aldehyde:NAD+ oxidoreductase, EC 1.2.1.3
   H2O + NAD + RCHO => NADH + Carboxylic acid + 2 H+  (cytosol)

217. Secondary_alcohol:NAD+ oxidoreductase, EC 1.1.1.1
   NADH + H+ + Ketone => NAD + Secondary alcohol  (cytosol)

218. primary_alcohol:NADP+ oxidoreductase, EC 1.1.1.2, 1.1.1.71
   NADPH + H+ + RCHO => NADP + 1-Alcohol  (cytosol)

219. Orthophosphoric-monoester phosphohydrolase (alkaline optimum), EC 3.1.3.1, 3.1.3.2
   H2O + Phosphate monoester => Phosphate + Alcohol + H+  (cytosol)

220. L-Histidinal:NAD+ oxidoreductase, EC 1.1.1.23
   2 NADH + H+ + L-Histidine => H2O + 2 NAD + L-Histidinal  (cytosol)

221. triacylglycerol acylhydrolase, EC 3.1.1.3, 3.1.1.34, 3.1.1.79
   H2O + Triglyceride => Carboxylic acid + H+ + 1,2-Diacyl-sn-glycerol  (cytosol)

222. 1,2-Diacyl-sn-glycerol acylhydrolase, EC 3.1.1.3
   H2O + 1,2-Diacyl-sn-glycerol => Carboxylic acid + H+ + 2-Glyceride  (cytosol)

223. acyl-[acyl-carrier-protein]:NAD+ oxidoreductase, EC 1.3.1.9
   NADH + H+ + trans-2,3-Dehydroacyl-[acyl-carrier protein] => NAD + Acyl-[acyl-carrier protein]  (cytosol)

224. NADH:ubiquinone oxidoreductase, EC 1.6.5.3
   NADH + H+ + Q => NAD + QH2  (cytosol)

225. UDP-N-acetyl-D-glucosamine:phosphatidylinositol, EC 2.4.1.198
   UDP-N-acetylglucosamine + 1-Phosphatidyl-myo-inositol <=> UDP + N-Acetyl-D-glucosaminylphosphatidylinositol  (cytosol)

226. rxn06285, EC 2.1.1.72
   S-Adenosyl-L-methionine + DNA adenine => S-Adenosyl-homocysteine + H+ + DNA 6-methylaminopurine  (cytosol)

227. tRNA-uridine uracilmutase, EC 5.4.99.12
   tRNA uridine => tRNA pseudouridine  (cytosol)

228. alpha-L-fucoside fucohydrolase, EC 3.2.1.51
   H2O + alpha-L-Fucoside => Alcohol + L-Fucose  (cytosol)

229. S-Adenosyl-L-methionine:unsaturated-phospholipid methyltransferase, EC 2.1.1.79
   S-Adenosyl-L-methionine + Phospholipid olefinic fatty acid => S-Adenosyl-homocysteine + H+ + Phospholipid cyclopropane fatty acid  (cytosol)

230. tRNA-guanine:queuine tRNA-ribosyltransferase, EC 2.4.2.29
   Base Q + tRNA guanine => H+ + Guanine + tRNA queuine  (cytosol)

231. UDPglucose:poly(glycerol-phosphate) alpha-D-glucosyltransferase, EC 2.4.1.52
   UDP-glucose + (Glycerophosphate)n <=> UDP + alpha-D-Glucosylpoly(glycerol phosphate)  (cytosol)

232. GDP-L-fucose:beta-D-galactosyl-R 2-fucosyltransferase, EC 2.4.1.69
   GDP-L-fucose + beta-D-Galactosyl-R <=> GDP + alpha-L-Fucosyl-1,2-beta-D-galactosyl-R  (cytosol)

233. S-(2-Hydroxyacyl)glutathione hydrolase, EC 3.1.2.6
   H2O + S-(2-Hydroxyacyl)glutathione => GSH + 2-Hydroxy carboxylate  (cytosol)

234. arsenate reductase, EC 1.20.4.1
   2 GSH + 2 H+ + Arsenate <=> H2O + Oxidized glutathione + Arsenite  (cytosol)

235. Aminoacyl-tRNA aminoacylhydrolase, EC 3.1.1.29
   H2O + N-Substituted aminoacyl-tRNA => H+ + tRNA + N-Substituted amino acid  (cytosol)

236. 2'-Deoxyribonucleoside triphosphate:oxydized-thioredoxin, EC 1.17.4.2
   Ribonucleoside triphosphate + trdrd => H2O + 2'-Deoxyribonucleoside triphosphate + trdox  (cytosol)

237. Biotin:apo-[acetyl-CoA:carbondioxide ligase (ADP-forming)] ligase, EC 6.3.4.15
   ATP + H+ + BIOT + Apo-[acetyl-CoA carboxylase] => PPi + AMP + Holo-[acetyl-CoA carboxylase]  (cytosol)

238. D-Galactosyl-N-acetyl-D-galactosaminyl-(N-acetylneuraminyl)-D-, EC 3.2.1.23
   H2O + GM1 => Galactose + GM2  (cytosol)

239. Formate acetyltransferase-glycine, EC 1.97.1.4
   S-Adenosyl-L-methionine + Dihydroflavodoxin + [Formate C-acetyltransferase]-glycine <=> L-Methionine + 5'-Deoxyadenosine + Flavodoxin semiquinone + [Formate C-acetyltransferase]-glycin-2-yl radical  (cytosol)

240. Cyanoglycoside glucohydrolase, EC 3.2.1.21
   H2O + Cyanoglycoside => D-Glucose + Cyanohydrin  (cytosol)

241. rxn06889, EC 1.1.1.1
   cis-3-Chloro-2-propene-1-ol => 2 H+ + cis-3-Chloroallyl aldehyde  (cytosol)

242. Formyl-L-methionyl peptide amidohydrolase, EC 3.5.1.88
   H2O + Formyl-L-methionyl peptide <=> Formate + H+ + Methionyl peptide  (cytosol)

243. rubredoxin:superoxide oxidoreductase, EC 1.15.1.2
   2 H+ + O2- + Reduced rubredoxin <=> H2O2 + Oxidized rubredoxin  (cytosol)

244. N-carbamoyl-L-amino acid amidohydrolase, EC 3.5.1.87
   H2O + H+ + N-Carbamoyl-L-amino acid <=> CO2 + NH3 + L-Amino acid  (cytosol)

245. rxn07056, EC 3.5.1.1, 3.5.1.2, 3.5.1.3, 3.5.1.4, 3.5.1.5, 3.5.1.6, 3.5.1.12, 3.5.1.19, 3.5.1.20, 3.5.1.29, 3.5.1.30, 3.5.1.35, 3.5.1.38, 3.5.1.42, 3.5.1.43, 3.5.1.44
   H2O + Amide => NH3 + Carboxylic acid  (cytosol)

246. rxn07059, EC 3.5.3.5, 3.5.3.6, 3.5.3.9, 3.5.3.12, 3.5.3.13
   NH3 + Amide => H2O + H+ + Amidines  (cytosol)

247. NDP-glucose:D-fructose 2-alpha-D-glucosyltransferase, EC 2.4.1.13
   D-Fructose + NDP-glucose <=> Sucrose + NDP  (cytosol)

248. NADH:quinone oxidoreductase, EC 1.6.5.2
   NADH + H+ + Chinone => NAD + Quinol  (cytosol)

249. rxn07846, EC 4.6.1.-
   2 GTP <=> 2 PPi + cdiGMP  (cytosol)

250. 3-oxoacyl-[acyl-carrier-protein] reductase (n-C12:1), EC 1.1.1.100
   NADPH + H+ + 3-oxo-cis-dodec-5-enoyl-[acyl-carrier protein] => NADP + (R)-3-hydroxy-cis-dodec-5-enoyl-[acyl-carrier protein]  (cytosol)

251. 3-oxoacyl-[acyl-carrier-protein] reductase (n-C14:1), EC 1.1.1.100
   NADPH + H+ + 3-oxo-cis-myristol-7-eoyl-[acyl-carrier protein] => NADP + (R)-3-hydroxy-cis-myristol-7-eoyl-[acyl-carrier protein]  (cytosol)

252. 3-oxoacyl-[acyl-carrier-protein] reductase (n-C16:1), EC 1.1.1.100
   NADPH + H+ + 3-oxo-cis-palm-9-eoyl-[acyl-carrier protein] => NADP + (R)-3-hydroxy-cis-palm-9-eoyl-[acyl-carrier protein]  (cytosol)

253. 3-oxoacyl-[acyl-carrier-protein] reductase (n-C18:0), EC 1.1.1.100
   NADPH + H+ + 3-Oxooctadecanoyl-[acyl-carrier protein] => NADP + R-3-Hydroxyoctadecanoyl-acyl-carrierprotein-  (cytosol)

254. 3-oxoacyl-[acyl-carrier-protein] reductase (n-C18:1), EC 1.1.1.100
   NADPH + H+ + 3-oxo-cis-vacc-11-enoyl-[acyl-carrier protein] => NADP + (R)-3-hydroxy-cis-vacc-11-enoyl-[acyl-carrier protein]  (cytosol)

255. 3-oxoacyl-[acyl-carrier-protein] reductase (n-C4:0), EC 1.1.1.100
   NADPH + H+ + Acetoacetyl-ACP => NADP + (R)-3-Hydroxyacyl-[acyl-carrier protein]  (cytosol)

256. allantoate amidohydrolase, EC 3.5.3.9
   2 H2O + 2 H+ + Allantoate => CO2 + 2 NH3 + Ureidoglycolate  (cytosol)

257. 4-amino-2-methyl-5-phosphomethylpyrimidine synthetase
   H2O + NAD + AIR => NADH + 2 Formate + 4 H+ + 4-Amino-5-phosphomethyl-2-methylpyrimidine  (cytosol)

258. cyclopropane fatty acid synthase (Phosphatidylethanolamine, n-C16:0), EC 2.1.1.79
   2 S-Adenosyl-L-methionine + phosphatidylethanolamine dihexadec-9enoyl => 2 S-Adenosyl-homocysteine + 3 H+ + cyclopropane phosphatidylethanolamine dihexadec-9,10-cyclo-anoyl  (cytosol)

259. cyclopropane fatty acid synthase (Phosphatidylglycerol, n-C16:0), EC 2.1.1.79
   2 S-Adenosyl-L-methionine + Phosphatidylglycerol dihexadec-9-enoyl => 2 S-Adenosyl-homocysteine + 2 H+ + cyclopropane phosphatidylglycerol dihexadec-9,10-cyclo-anoyl  (cytosol)

260. cyclopropane fatty acid synthase (Phosphatidylethanolamine, n-C18:0), EC 2.1.1.79
   2 S-Adenosyl-L-methionine + phosphatidylethanolamine dioctadec-11-enoyl => 2 S-Adenosyl-homocysteine + 3 H+ + cyclopropane phosphatidylethanolamine dioctadec-11,12-cyclo-anoyl  (cytosol)

261. cyclopropane fatty acid synthase (Phosphatidylglycerol, n-C18:0), EC 2.1.1.79
   2 S-Adenosyl-L-methionine + Phosphatidylglycerol dioctadec-11-enoyl => 2 S-Adenosyl-homocysteine + 2 H+ + cyclopropane phosphatidylglycerol dioctadec-11,12-cyclo-anoyl  (cytosol)

262. diacylglycerol kinase (n-C12:0), EC 2.7.1.107
   ATP + 1,2-Diacyl-sn-glycerol didodecanoyl => ADP + 1,2-didodecanoyl-sn-glycerol 3-phosphate  (cytosol)

263. diacylglycerol kinase (n-C14:0), EC 2.7.1.107
   ATP + 1,2-Diacyl-sn-glycerol ditetradecanoyl => ADP + 1,2-ditetradecanoyl-sn-glycerol 3-phosphate  (cytosol)

264. diacylglycerol kinase (n-C14:1), EC 2.7.1.107
   ATP + 1,2-Diacyl-sn-glycerol ditetradec-7-enoyl => ADP + 1,2-ditetradec-7-enoyl-sn-glycerol 3-phosphate  (cytosol)

265. diacylglycerol kinase (n-C16:0), EC 2.7.1.107
   ATP + 1,2-Diacyl-sn-glycerol dihexadecanoyl => ADP + 1,2-dihexadecanoyl-sn-glycerol 3-phosphate  (cytosol)

266. diacylglycerol kinase (n-C16:1), EC 2.7.1.107
   ATP + 1,2-Diacyl-sn-glycerol dihexadec-9-enoyl => ADP + 1,2-dihexadec-9-enoyl-sn-glycerol 3-phosphate  (cytosol)

267. diacylglycerol kinase (n-C18:0), EC 2.7.1.107
   ATP + 1,2-Diacyl-sn-glycerol dioctadecanoyl => ADP + 1,2-dioctadecanoyl-sn-glycerol 3-phosphate  (cytosol)

268. diacylglycerol kinase (n-C18:1), EC 2.7.1.107
   ATP + 1,2-Diacyl-sn-glycerol dioctadec-11-enoyl => ADP + 1,2-dioctadec-11-enoyl-sn-glycerol 3-phosphate  (cytosol)

269. enoyl-[acyl-carrier-protein] reductase (NADH) (n-C12:1), EC 1.3.1.9
   NADH + H+ + trans-3-cis-5-dodecenoyl-[acyl-carrier protein] => NAD + cis-dodec-5-enoyl-[acyl-carrier protein]  (cytosol)

270. enoyl-[acyl-carrier-protein] reductase (NADH) (n-C14:1), EC 1.3.1.9
   NADH + H+ + trans-3-cis-7-myristoleoyl-[acyl-carrier protein] => NAD + Tetradecenoyl-ACP  (cytosol)

271. enoyl-[acyl-carrier-protein] reductase (NADH) (n-C16:1), EC 1.3.1.9
   NADH + H+ + trans-3-cis-9-palmitoleoyl-[acyl-carrier protein] => NAD + Hexadecenoyl-ACP  (cytosol)

272. enoyl-[acyl-carrier-protein] reductase (NADH) (n-C18:0), EC 1.3.1.9
   NADH + H+ + trans-octadec-2-enoyl-[acyl-carrier protein] => NAD + Octadecanoyl-ACP  (cytosol)

273. enoyl-[acyl-carrier-protein] reductase (NADH) (n-C18:1), EC 1.3.1.9
   NADH + H+ + trans-3-cis-11-vacceoyl-[acyl-carrier protein] => NAD + Octadecenoyl-ACP  (cytosol)

274. fatty-acid-CoA ligase (decanoate transport via vectoral Co-A coupling), EC 6.2.1.3
   ATP + CoA + H+ + Decanoate => PPi + AMP + Decanoyl-CoA  (cytosol)

275. fatty-acid-CoA ligase (dodecanoate transport via vectoral Co-A coupling), EC 6.2.1.3
   ATP + CoA + H+ + ddca => PPi + AMP + Lauroyl-CoA  (cytosol)

276. fatty-acid-CoA ligase (tetradecenoate transport via vectoral Co-A coupling), EC 6.2.1.3
   ATP + CoA + H+ + tetradecenoate => PPi + AMP + Tetradecenoyl-CoA  (cytosol)

277. fatty-acid-CoA ligase (hexadecenoate transport via vectoral Co-A coupling), EC 6.2.1.3
   ATP + CoA + H+ + hexadecenoate => PPi + AMP + Hexadecenoyl-CoA  (cytosol)

278. fatty-acid-CoA ligase (octadecanoate transport via vectoral Co-A coupling), EC 6.2.1.3
   ATP + CoA + H+ + ocdca => PPi + AMP + strcoa  (cytosol)

279. fatty-acid-CoA ligase (octadecenoate transport via vectoral Co-A coupling), EC 6.2.1.3
   ATP + CoA + H+ + octadecenoate => PPi + AMP + Octadecenoyl-CoA  (cytosol)

280. fatty-acid-CoA ligase (hexanoate transport via vectoral Co-A coupling), EC 6.2.1.3
   ATP + CoA + H+ + Hexanoate => PPi + AMP + Hexanoyl-CoA  (cytosol)

281. fatty-acid-CoA ligase (octanoate transport via vectoral Co-A coupling), EC 6.2.1.3
   ATP + CoA + H+ + octanoate => PPi + AMP + Octanoyl-CoA  (cytosol)

282. Glycerophosphodiester phosphodiesterase (Glycerophosphoserine), EC 3.1.4.46
   H2O + Glycerophosphoserine => L-Serine + Glycerol-3-phosphate  (cytosol)

283. Glycerophosphodiester phosphodiesterase (Glycerophosphoglycerol), EC 3.1.4.46
   H2O + Glycerophosphoglycerol => Glycerol-3-phosphate + Glycerol  (cytosol)

284. murein L,D-carboxypeptidase (murein5px4p) (periplasm), EC 3.4.17.13
   H2O + two disacharide linked murein units, pentapeptide crosslinked tetrapeptide (A2pm->D-ala) (middle of chain) <=> Ala-Ala + two disacharide linked murein units, tripeptide crosslinked tetrapeptide (A2pm->D-ala) (middle of chain)  (cytosol)

285. murein L,D-carboxypeptidase (murein5p5p) (periplasm), EC 3.4.17.13
   H2O + two linked disacharide pentapeptide murein units (uncrosslinked, middle of chain) <=> Ala-Ala + two linked disacharide pentapeptide and tripeptide murein units (uncrosslinked, middle of chain)  (cytosol)

286. 5'-nucleotidase (dIMP), EC 3.1.3.5
   H2O + dIMP => Phosphate + H+ + Deoxyinosine  (cytosol)

287. Nucleoside triphosphate tripolyhydrolase, EC 3.1.5.1
   H2O + GTP => H+ + Guanosine + Triphosphate  (cytosol)

288. phosphoadenylyl-sulfate reductase (glutaredoxin), EC 1.8.4.8
   3-phosphoadenylylsulfate + glutaredoxin (reduced) => Adenosine 3-5-bisphosphate + Sulfite + glutaredoxin (oxidized)  (cytosol)

289. Adenosine 3',5'-bisphosphate 3'(2')-phosphohydrolase, EC 3.1.3.7
   H2O + Adenosine 3-5-bisphosphate => Phosphate + AMP + H+  (cytosol)

290. polyphosphate kinase, EC 2.7.4.1
   ATP + Phosphate + H+ <=> ADP + PPi  (cytosol)

291. UDP-N-acetyl-D-glucosamine pyrophosphohydrolase (periplasm), EC 3.6.1.45
   H2O + UDP-N-acetylglucosamine => UMP + N-Acetyl-D-glucosamine1-phosphate  (cytosol)

292. UDPgalactose pyrophosphohydrolase, EC 3.6.1.45
   H2O + UDP-galactose => UMP + D-Galactose 1-phosphate  (cytosol)

293. UDP-D-glucuronate pyrophosphohydrolase (periplasm), EC 3.6.1.45
   H2O + UDPglucuronate => UMP + D-Glucuronate 1-phosphate  (cytosol)

294. 1,4-alpha-glucan branching enzyme, EC 2.4.1.18
   Amylose <=> Glycogen  (cytosol)

295. cpd00155 phosphorylase, EC 2.4.1.1
   Phosphate + H+ + Glycogen <=> Glucose-1-phosphate + glycogen(n-1)  (cytosol)

296. glycogen phosphorylase, EC 2.4.1.1
   Phosphate + H+ + branching glycogen <=> Glucose-1-phosphate + glycogen(n-1)branch  (cytosol)

297. glycogen synthase (ADPGlc), EC 2.4.1.21
   ADPglucose + glycogen(n-1) <=> ADP + Glycogen  (cytosol)

298. 1,4-alpha-glucan branching enzyme (glycogen -> bglycogen), EC 2.4.1.18
   Glycogen <=> branching glycogen  (cytosol)

299. glycogen synthase (UDPGlc), EC 2.4.1.11
   UDP-glucose + glycogen(n-1) <=> UDP + Glycogen  (cytosol)

300. glutamate-5-semialdehyde dehydrogenase, EC 1.2.1.41
   NADH + L-Glutamyl 5-phosphate <=> NAD + Phosphate + L-Glutamate5-semialdehyde  (cytosol)

301. fatty-acid--CoA ligase (n-C26:0), peroxisomal, EC 6.2.1.3
   ATP + CoA + H+ + hexacosanoate => PPi + AMP + Hexacosanoyl-CoA  (cytosol)

302. fatty-acid--CoA ligase (n-C24:0), peroxisomal, EC 6.2.1.3
   ATP + CoA + H+ + tetracosanoate => PPi + AMP + Lignoceroyl-CoA  (cytosol)

303. fatty-acid--CoA ligase (octadecynoate), EC 6.2.1.3
   ATP + CoA + H+ + octadecynoate => PPi + AMP + Octadecynoyl-CoA  (cytosol)

304. cytosine 5-methyltransferase, EC 2.1.1.37
   S-Adenosyl-L-methionine + Cytosine => S-Adenosyl-homocysteine + H+ + 5-Methylcytosine  (cytosol)

305. dihydroxy-acid dehydratase (2,3-dihydroxy-3-methylpentanoate), EC 4.2.1.9
   2,3-Dihydroxy-3-methylvalerate => H2O + (R)-2-Oxo-3-methylpentanoate  (cytosol)

306. alpha-amylase, EC 3.2.1.1
   Starch <=> Dextrin  (cytosol)

307. alpha-N-arabinofuranosidase, EC 3.2.1.55
   2 H2O + Arabinan <=> 3 L-Arabinose  (cytosol)

308. xylan 1,4-beta-xylosidase, EC 3.2.1.37
   H2O + 1,4-beta-D-Xylan <=> Xylose  (cytosol)

309. fatty-acid--CoA ligase (Iso-C16:1), EC 6.2.1.3
   ATP + CoA + Fatty acid (Iso-C16:1) => PPi + AMP + Iso-C16:1 CoA  (cytosol)

310. fatty-acid--CoA ligase (anteiso-C17:1), EC 6.2.1.3
   ATP + CoA + Fatty acid (Anteiso-C17:1) => PPi + AMP + Anteiso-C17:1 CoA  (cytosol)

311. fatty-acid--CoA ligase (Iso-C17:1), EC 6.2.1.3
   ATP + CoA + Fatty acid (Iso-C17:1) => PPi + AMP + Iso-C17:1 CoA  (cytosol)

312. dCMP deaminase (CMP), EC 3.5.4.12
   H2O + CMP + H+ => NH3 + UMP  (cytosol)

313. NAD kinase (GTP), EC 2.7.1.23
   NAD + GTP => NADP + GDP  (cytosol)

314. NAD kinase (dGTP), EC 2.7.1.23
   NAD + dGTP => NADP + dGDP  (cytosol)

315. NAD kinase (dTTP), EC 2.7.1.23
   NAD + TTP => NADP + dTDP  (cytosol)

316. cob(I)alamin adenosyltransferase, EC 2.5.1.17
   H2O + ATP + Cbl <=> Phosphate + PPi + Calomide  (cytosol)

317. CDP-glycerol:poly(glycerophosphate) glycerophosphotransferase, EC 2.7.8.12
   45 CDPglycerol + N-Acetyl-beta-D-mannosaminyl-1,4-N-acetyl-D- glucosaminyldiphosphoundecaprenol => 45 CMP + Prenol-45n teichoic acid  (cytosol)

318. Poly(glycerol-phosphate) alpha-glucosyltransferase, EC 2.4.1.52
   45 UDP-glucose + Prenol-45n teichoic acid => 45 UDP + Prenol-45n teichoic acid-glucose substituted  (cytosol)

319. Teichoic acid (unsubstituted) export, EC 3.6.3.40
   Prenol-45n teichoic acid + Peptidoglycan polymer (n-1 subunits) => Undecaprenylphosphate + glycerol teichoic acid (n=45), linked, unsubstituted  (cytosol)

320. Teichoic acid (D-alanine substituted) export, EC 3.6.3.40
   Prenol-45n teichoic acid-alanine substituted + Peptidoglycan polymer (n-1 subunits) => Undecaprenylphosphate + glycerol teichoic acid (n=45), linked, D-ala substituted  (cytosol)

321. isoheptadecanoyl-Diacylglycerol kinase, EC 2.7.1.107
   ATP + 1,2-Diisoheptadecanoyl-sn-glycerol => ADP + 1,2-diisoheptadecanoyl-sn-glycerol 3-phosphate  (cytosol)

322. anteisoheptadecanoyl-Diacylglycerol kinase, EC 2.7.1.107
   ATP + 1,2-Dianteisoheptadecanoyl-sn-glycerol => ADP + 1,2-dianteisoheptadecanoyl-sn-glycerol 3-phosphate  (cytosol)

323. isotetradecanoyl-Diacylglycerol kinase, EC 2.7.1.107
   ATP + 1,2-Diisotetradecanoyl-sn-glycerol => ADP + 1,2-diisotetradecanoyl-sn-glycerol 3-phosphate  (cytosol)

324. isopentadecanoyl-Diacylglycerol kinase, EC 2.7.1.107
   ATP + 1,2-Diisopentadecanoyl-sn-glycerol => ADP + 1,2-diisopentadecanoyl-sn-glycerol 3-phosphate  (cytosol)

325. anteisopentadecanoyl-Diacylglycerol kinase, EC 2.7.1.107
   ATP + 1,2-Dianteisopentadecanoyl-sn-glycerol => ADP + 1,2-dianteisopentadecanoyl-sn-glycerol 3-phosphate  (cytosol)

326. isohexadecanoyl-Diacylglycerol kinase, EC 2.7.1.107
   ATP + 1,2-Diisohexadecanoyl-sn-glycerol => ADP + 1,2-diisohexadecanoyl-sn-glycerol 3-phosphate  (cytosol)

327. palmitoyl-lipoteichoic acid synthesis (n=24), linked, unsubstituted, EC 2.7.8.12
   24 CDPglycerol + Diglucosyl-1,2 dipalmitoylglycerol => 24 CMP + Palmitoyllipoteichoic acid (n=24), linked, unsubstituted  (cytosol)

328. palmitoyl-lipoteichoic acid synthesis (n=24), linked, glucose substituted, EC 2.4.1.52
   24 UDP-glucose + Palmitoyllipoteichoic acid (n=24), linked, unsubstituted => 24 UDP + Palmitoyllipoteichoic acid (n=24), linked, glucose substituted  (cytosol)

329. myristoyl-lipoteichoic acid synthesis (n=24), linked, unsubstituted, EC 2.7.8.12
   24 CDPglycerol + Diglucosyl-1,2 dimyristoylglycerol => 24 CMP + Myristoyllipoteichoic acid (n=24), linked, unsubstituted  (cytosol)

330. myristoyl-lipoteichoic acid synthesis (n=24), linked, glucose substituted, EC 2.4.1.52
   24 UDP-glucose + Myristoyllipoteichoic acid (n=24), linked, unsubstituted => 24 UDP + Myristoyllipoteichoic acid (n=24), linked, glucose substituted  (cytosol)

331. stearoyl-lipoteichoic acid synthesis (n=24), linked, unsubstituted, EC 2.7.8.12
   24 CDPglycerol + Diglucosyl-1,2 distearoylglycerol => 24 CMP + Stearoyllipoteichoic acid (n=24), linked, unsubstituted  (cytosol)

332. stearoyl-lipoteichoic acid synthesis (n=24), linked, glucose substituted, EC 2.4.1.52
   24 UDP-glucose + Stearoyllipoteichoic acid (n=24), linked, unsubstituted => 24 UDP + Stearoyllipoteichoic acid (n=24), linked, glucose substituted  (cytosol)

333. isoheptadecanoyl-lipoteichoic acid synthesis (n=24), linked, unsubstituted, EC 2.7.8.12
   24 CDPglycerol + Diglucosyl-1,2 diisoheptadecanoylglycerol => 24 CMP + Isoheptadecanoyllipoteichoic acid (n=24), linked, unsubstituted  (cytosol)

334. isoheptadecanoyl-lipoteichoic acid synthesis (n=24), linked, glucose substituted, EC 2.4.1.52
   24 UDP-glucose + Isoheptadecanoyllipoteichoic acid (n=24), linked, unsubstituted => 24 UDP + Isoheptadecanoyllipoteichoic acid (n=24), linked, glucose substituted  (cytosol)

335. anteisoheptadecanoyl-lipoteichoic acid synthesis (n=24), linked, unsubstituted, EC 2.7.8.12
   24 CDPglycerol + Diglucosyl-1,2 dianteisoheptadecanoylglycerol => 24 CMP + Anteisoheptadecanoyllipoteichoic acid (n=24), linked, unsubstituted  (cytosol)

336. anteisoheptadecanoyl-lipoteichoic acid synthesis (n=24), linked, glucose substituted, EC 2.4.1.52
   24 UDP-glucose + Anteisoheptadecanoyllipoteichoic acid (n=24), linked, unsubstituted => 24 UDP + Anteisoheptadecanoyllipoteichoic acid (n=24), linked, glucose substituted  (cytosol)

337. isotetradecanoyl-lipoteichoic acid synthesis (n=24), linked, unsubstituted, EC 2.7.8.12
   24 CDPglycerol + Diglucosyl-1,2 diisotetradecanoylglycerol => 24 CMP + Isotetradecanoyllipoteichoic acid (n=24), linked, unsubstituted  (cytosol)

338. isotetradecanoyl-lipoteichoic acid synthesis (n=24), linked, glucose substituted, EC 2.4.1.52
   24 UDP-glucose + Isotetradecanoyllipoteichoic acid (n=24), linked, unsubstituted => 24 UDP + Isotetradecanoyllipoteichoic acid (n=24), linked, glucose substituted  (cytosol)

339. isopentadecanoyl-lipoteichoic acid synthesis (n=24), linked, unsubstituted, EC 2.7.8.12
   24 CDPglycerol + Diglucosyl-1,2 diisopentadecanoylglycerol => 24 CMP + Isopentadecanoyllipoteichoic acid (n=24), linked, unsubstituted  (cytosol)

340. isopentadecanoyl-lipoteichoic acid synthesis (n=24), linked, glucose substituted, EC 2.4.1.52
   24 UDP-glucose + Isopentadecanoyllipoteichoic acid (n=24), linked, unsubstituted => 24 UDP + Isopentadecanoyllipoteichoic acid (n=24), linked, glucose substituted  (cytosol)

341. anteisopentadecanoyl-lipoteichoic acid synthesis (n=24), linked, unsubstituted, EC 2.7.8.12
   24 CDPglycerol + Diglucosyl-1,2 dianteisopentadecanoylglycerol => 24 CMP + Anteisopentadecanoyllipoteichoic acid (n=24), linked, unsubstituted  (cytosol)

342. anteisopentadecanoyl-lipoteichoic acid synthesis (n=24), linked, glucose substituted, EC 2.4.1.52
   24 UDP-glucose + Anteisopentadecanoyllipoteichoic acid (n=24), linked, unsubstituted => 24 UDP + Anteisopentadecanoyllipoteichoic acid (n=24), linked, glucose substituted  (cytosol)

343. isohexadecanoyl-lipoteichoic acid synthesis (n=24), linked, unsubstituted, EC 2.7.8.12
   24 CDPglycerol + Diglucosyl-1,2 diisohexadecanoylglycerol => 24 CMP + Isohexadecanoyllipoteichoic acid (n=24), linked, unsubstituted  (cytosol)

344. isohexadecanoyl-lipoteichoic acid synthesis (n=24), linked, glucose substituted, EC 2.4.1.52
   24 UDP-glucose + Isohexadecanoyllipoteichoic acid (n=24), linked, unsubstituted => 24 UDP + Isohexadecanoyllipoteichoic acid (n=24), linked, glucose substituted  (cytosol)

345. fatty-acid--CoA ligase (Iso-C14:0), EC 6.2.1.3
   ATP + CoA + H+ + fa1 => PPi + AMP + Iso-C14:0 CoA  (cytosol)

346. fatty-acid--CoA ligase (anteiso-C15:0), EC 6.2.1.3
   ATP + CoA + H+ + fa4 => PPi + AMP + Anteiso-C15:0 CoA  (cytosol)

347. fatty-acid--CoA ligase (Iso-C15:0), EC 6.2.1.3
   ATP + CoA + H+ + fa3 => PPi + AMP + Iso-C15:0 CoA  (cytosol)

348. fatty-acid--CoA ligase (Iso-C16:0), EC 6.2.1.3
   ATP + CoA + H+ + fa6 => PPi + AMP + Iso-C16:0 CoA  (cytosol)

349. fatty-acid--CoA ligase (anteiso-C17:0), EC 6.2.1.3
   ATP + CoA + H+ + fa12 => PPi + AMP + Anteiso-C17:0 CoA  (cytosol)

350. fatty-acid--CoA ligase (Iso-C17:0), EC 6.2.1.3
   ATP + CoA + H+ + fa11 => PPi + AMP + Iso-C17:0 CoA  (cytosol)

351. Ferrochelatase
   Protoporphyrin + Iron(II) mycobactin T <=> Heme + 2 H+ + mycobactin T  (cytosol)

352. ferrochelatase
   Fe2+ + Protoporphyrin <=> Heme + 2 H+  (cytosol)

353. Mycobactin Fe transfer
   Iron(II) mycobactin T <=> Fe2+ + mycobactin T  (cytosol)

354. 3-dehydroquinate dehydratase
   5-Dehydroquinate => H2O + 5-Dehydroshikimate  (cytosol)

355. Shikimate:NADP+ 5-oxidoreductase, EC 1.1.1.25
   NADPH + H+ + 5-Dehydroshikimate => NADP + Shikimate  (cytosol)

356. rxn11511, EC 3.5.-.-
   H2O + Fructoselysine 6-phosphate <=> L-Lysine + D-glucose-6-phosphate  (cytosol)

357. Lysyl-tRNA synthetase, EC 6.1.1.6
   ATP + L-Lysine + H+ + tRNA(Lys) => PPi + AMP + L-Lysine-tRNA (Lys)  (cytosol)

358. S-Adenosyl-L-methionine:tRNA (uracil-5-)-methyltransferase, EC 2.1.1.35
   S-Adenosyl-L-methionine + tRNA uridine => S-Adenosyl-homocysteine + H+ + tRNA containing thymine  (cytosol)

359. S-Adenosyl-L-methionine:tRNA (guanine-N1-)-methyltransferase, EC 2.1.1.31
   S-Adenosyl-L-methionine + tRNA guanine => S-Adenosyl-homocysteine + H+ + tRNA containing N1-methylguanine  (cytosol)

360. S-Adenosyl-L-methionine:tRNA (guanine-N7-)-methyltransferase, EC 2.1.1.33
   S-Adenosyl-L-methionine + tRNA guanine => S-Adenosyl-homocysteine + tRNA containing N7-methylguanine  (cytosol)

361. rxn11599, EC 3.5.2.6
   H2O + Penicillin G => H+ + Benzylpenicilloic acid  (cytosol)

362. S-Adenosyl-L-methionine:tRNA (uracil-5-)-methyltransferase, EC 2.1.1.35
   S-Adenosyl-L-methionine + tRNA UpsiC => S-Adenosyl-homocysteine + H+ + tRNA TpsiC  (cytosol)

363. adenine phosphoribosyltransferase, EC 2.4.2.7
   PPi + AICAR <=> PRPP + C04051  (cytosol)

364. 3-Hydroxybutyryl-CoA-hydratase
   H2O + Crotonyl-CoA <=> 3-Hydroxybutyryl-CoA  (cytosol)

365. 3-Hydroxybutyryl-CoA-reductase
   NAD + 3-Hydroxybutyryl-CoA <=> NADH + H+ + Acetoacetyl-CoA  (cytosol)

366. ferredoxin-NADP reductase, EC 1.18.1.2
   NADP + H+ + ferrodoxin (reduced form 4:2) <=> NADPH + ferrodoxin (oxidized form 4:2)  (cytosol)

367. proline oxidase, EC 1.5.1.2
   L-Proline + Ubiquinone-8 => H+ + 1-Pyrroline-5-carboxylate + Ubiquinol-8  (cytosol)

368. Spermidine dehydrogenase
   4-Aminobutanal + 1,3-Propanediamine + FADH2 => H2O + FAD + Spermidine  (cytosol)

369. Peptidoglycan subunit synthesis
   2 Undecaprenyl-diphospho-N-acetylmuramoyl--N-acetylglucosamine-L-ala-D-glu-meso-2-6-diaminopimeloyl-D-ala-D-ala => 2 H+ + 2 Bactoprenyl diphosphate + two linked disacharide pentapeptide murein units (uncrosslinked, middle of chain)  (cytosol)

370. ATP:N-acetyl-D-hexosamine 1-phosphotransferase, EC 2.7.1.162
   ATP + N-Acetyl-D-hexosamine <=> ADP + N-Acetyl-alpha-D-hexosamine 1-phosphate  (cytosol)

371. [enzyme]-S-sulfanylcysteine:tRNA-uridine sulfurtransferase(ATP-hydrolysing), EC 2.8.1.4
   ATP + tRNA uridine + C15812 <=> PPi + AMP + C15811 + tRNA containing s2U  (cytosol)

372. ATP:[protein]-L-tyrosine O-phosphotransferase (receptor-type), EC 2.7.10.1, 2.7.10.2, 2.7.12.1, 2.7.12.2
   ATP + Protein tyrosine => ADP + Protein tyrosine phosphate  (cytosol)

373. Protein-tyrosine-phosphate phosphohydrolase, EC 3.1.3.48
   H2O + Protein tyrosine phosphate => Phosphate + H+ + Protein tyrosine  (cytosol)

374. Alditol:NAD+ 1-oxidoreductase, EC 1.1.1.21
   NADH + H+ + Aldose => NAD + Alditol  (cytosol)

375. Alditol:NADP+ 1-oxidoreductase, EC 1.1.1.21
   NADP + Alditol <=> NADPH + H+ + Aldose  (cytosol)

376. indolepyruvate ferredoxin oxidoreductase (hydroxyphenylpyvurate)
   CoA + p-hydroxyphenylpyruvate + 2 ferredoxin (oxidized) 2[4Fe-4S] <=> CO2 + H+ + 4-Hydroxyphenylacetyl-CoA + 2 ferredoxin (reduced) 2[4Fe-4S]  (cytosol)

377. Ech Hydrogenase
   ferredoxin (reduced) 2[4Fe-4S] <=> ferredoxin (oxidized) 2[4Fe-4S]  (cytosol)